2172536.3 (emmamglass/ProbioticsAndWomensHealth): Glycine, serine and threonine metabolism
Organism: Solilutibacter oculi
27 reactions and 31 genes.
The model file names no subsystems; reactions are grouped by the subsystem or pathway that their identifiers have in BiGG, VMH, KEGG or MetaCyc, so a group may be only a fragment of its pathway.
Identifiers like lue:DCD74_04850 are KEGG genes, often of other species, which seem to stand in for this genome's matching genes.

1. Cystathionine gamma-lyase, EC 4.4.1.1
   Cystathionine + H2O -> 2-Oxobutyrate + NH3 + L-Cysteine  (cytosol)
   Genes: lue:DCD74_04850

2. L-Serine Hydro-Lyase (Adding Hydrogen Sulfide, L-Cysteine-Forming), EC 4.2.1.22
   L-Serine + H+ + H2S <-> H2O + L-Cysteine  (cytosol)
   Genes: lue:DCD74_04845

3. L-O-Phosphoserine phosphohydrolase, EC 3.1.3.3
   phosphoserine + H2O -> Phosphate + L-Serine  (cytosol)
   Genes: lue:DCD74_01800

4. Cdp-Diacylglycerol:L-Serine 3-Phosphatidyltransferase, EC 2.7.8.8
   CDP-diacylglycerol + L-Serine <-> ps_BS + CMP + H+  (cytosol)
   Genes: lue:DCD74_03560 or lue:DCD74_08325

5. L-Serine Ammonia-Lyase, EC 4.2.1.13, 4.3.1.17, 4.3.1.19
   L-Serine -> NH3 + Pyruvate  (cytosol)
   Genes: lue:DCD74_10810 or lue:DCD74_00745

6. CYSTATHIONINE-BETA-SYNTHASE-RXN, EC 4.2.1.22
   L-Serine + Homocysteine <-> (2R)-2-azaniumyl-4-{[(2R)-2-azaniumyl-2-carboxylatoethyl]sulfanyl}butanoate + H2O  (cytosol)
   Genes: lue:DCD74_04845

7. Tryptophan Synthase, EC 4.2.1.20
   L-Serine + Indoleglycerol phosphate <-> H2O + L-Tryptophan + Glyceraldehyde3-phosphate  (cytosol)
   Genes: lue:DCD74_03335 or lue:DCD74_03340

8. 5,10-Methylenetetrahydrofolate:glycine hydroxymethyltransferase, EC 2.1.2.1
   L-Serine + Tetrahydrofolate <-> H2O + Glycine + 5-10-Methylenetetrahydrofolate  (cytosol)
   Genes: lue:DCD74_08240

9. Rxn0-5234.M.Chlamyexp.L-Allo-Threonine, EC 4.1.2.48, 4.1.2.49, 4.1.2.5
   L-Allothreonine <-> Glycine + Acetaldehyde  (cytosol)
   Genes: lue:DCD74_10535

10. Threonine Aldolase, EC 4.1.2.5
   L-Threonine <-> Glycine + Acetaldehyde  (cytosol)
   Genes: lue:DCD74_10535

11. Acetyl-Coa:Glycine C-Acetyltransferase, EC 2.3.1.29
   Acetyl-CoA + Glycine <-> CoA + L-2-Amino-acetoacetate  (cytosol)
   Genes: lue:DCD74_01780

12. L-Threonine:NAD+ oxidoreductase, EC 1.1.1.103
   L-Threonine + NAD <-> L-2-Amino-acetoacetate + NADH + H+  (cytosol)
   Genes: lue:DCD74_01785

13. Glycine-Cleavage Complex (Lipoylprotein), Mitochondrial, EC 1.4.4.2
   Lipoylprotein + Glycine + H+ <-> S-Aminomethyldihydrolipoylprotein + CO2  (cytosol)
   Genes: lue:DCD74_05745

14. S-Aminomethyldihydrolipoylprotein:(6S)-Tetrahydrofolate Aminomethyltransferase (Ammonia-Forming), EC 2.1.2.10
   Tetrahydrofolate + S-Aminomethyldihydrolipoylprotein <-> Dihydrolipolprotein + NH3 + 5-10-Methylenetetrahydrofolate  (cytosol)
   Genes: nmv:NITMOv2_0944 or lue:DCD74_00605

15. dihydrolipoylprotein:NAD+ oxidoreductase, EC 1.8.1.4
   NAD + Dihydrolipolprotein <-> NADH + H+ + Lipoylprotein  (cytosol)
   Genes: lue:DCD74_03785 or lue:DCD74_11475

16. Homoserine Dehydrogenase, EC 1.1.1.3
   L-Homoserine + NAD <-> L-Aspartate4-semialdehyde + NADH + H+  (cytosol)
   Genes: lue:DCD74_00735

17. Homoserine Dehydrogenase, EC 1.1.1.3
   NADP + L-Homoserine <-> NADPH + H+ + L-Aspartate4-semialdehyde  (cytosol)
   Genes: lue:DCD74_00735

18. Aspartate-Semialdehyde Dehydrogenase, EC 1.2.1.11
   NADPH + H+ + 4-Phospho-L-aspartate <-> NADP + Phosphate + L-Aspartate4-semialdehyde  (cytosol)
   Genes: kci:CKCE_0405 or lue:DCD74_03315

19. Aspartate Kinase, EC 2.7.2.4
   ATP + L-Aspartate <-> 4-Phospho-L-aspartate + ADP  (cytosol)
   Genes: lue:DCD74_07535

20. 3Php Transaminase, EC 2.6.1.52
   2-Oxoglutarate + phosphoserine <-> 3-Phosphonooxypyruvate + L-Glutamate  (cytosol)
   Genes: lue:DCD74_04530

21. Phosphoglycerate Dehydrogenase, EC 1.1.1.95
   NAD + 3-Phosphoglycerate <-> NADH + H+ + 3-Phosphonooxypyruvate  (cytosol)
   Genes: lue:DCD74_05225 or fmg:HYN48_02765

22. choline,reduced-ferredoxin:oxygen oxidoreductase, EC 1.14.15.7
   Choline + O2 + 2 H+ + 2 Reducedferredoxin <-> Betaine aldehyde + 2 H2O + 2 Oxidizedferredoxin  (cytosol)
   Genes: lue:DCD74_05725

23. ATP:L-homoserine O-phosphotransferase, EC 2.7.1.39
   ATP + L-Homoserine -> ADP + H+ + O-Phospho-L-homoserine  (cytosol)
   Genes: lue:DCD74_12340

24. O-Phospho-L-homoserine phospho-lyase (adding water), EC 4.2.3.1, 4.2.99.2
   O-Phospho-L-homoserine + H2O -> Phosphate + L-Threonine  (cytosol)
   Genes: cft:CFF04554_1068

25. L-serine dehydratase, EC 4.3.1.19
   L-Threonine -> NH3 + 2-Oxobutyrate  (cytosol)
   Genes: lue:DCD74_10810

26. R09800, EC 3.5.4.44
   Ectoine + H2O <-> (2S)-2-acetamido-4-aminobutanoate  (cytosol)
   Genes: bco:Bcell_3360 or htq:FRZ44_35360

27. N2-acetyl-L-2,4-diaminobutanoate amidohydrolase, EC 3.5.1.-, 3.5.1.125
   H2O + (2S)-2-acetamido-4-aminobutanoate <-> L-2,4-Diaminobutyrate + Acetate  (cytosol)
   Genes: daa:AKL17_0185